Sulfur metabolism - Candidatus Nitrotoga sp. AM1P
KEGG pathway nim00920
Organism: Candidatus Nitrotoga sp. AM1P (Prokaryotes > Bacteria > Betaproteobacteria > Nitrotoga)
Projected from a reference pathway through KEGG orthologs, so not all of it need apply to this organism.
Class: Metabolism > Energy metabolism

Sulfur is an essential element for life and the metabolism of organic sulfur compounds plays an important role in the global sulfur cycle. Sulfur occurs in various oxidation states ranging from +6 in sulfate to -2 in sulfide (H2S). Sulfate reduction can occur in both an energy consuming assimilatory pathway and an energy producing dissimilatory pathway. The assimilatory pathway, which is found in a wide range of organisms, produces reduced sulfur compounds for the biosynthesis of S-containing amino acids and does not lead to direct excretion of sulfide. In the dissimilatory pathway, which is restricted to obligatory anaerobic bacterial and archaeal lineages, sulfate (or sulfur) is the terminal electron acceptor of the respiratory chain producing large quantities of inorganic sulfide. Both pathways start from the activation of sulfate by reaction with ATP to form adenylyl sulfate (APS). In the assimilatory pathway APS is converted to 3'-phosphoadenylyl sulfate (PAPS) and then reduced to sulfite, and sulfite is further reduced to sulfide by the assimilatory sulfite reductase. In the dissimilatory pathway APS is directly reduced to sulfite, and sulfite is further reduced to sulfide by the dissimilatory sulfite reductase. The capacity for oxidation of sulfur is quite widespread among bacteria and archaea, comprising phototrophs and chemolithoautotrophs. The SOX (sulfur-oxidation) system is a well-known sulfur oxidation pathway and is found in both photosynthetic and non-photosynthetic sulfur-oxidizing bacteria. Green sulfur bacteria and purple sulfur bacteria carry out anoxygenic photosynthesis with reduced sulfur compounds such as sulfide and elemental sulfur, as well as thiosulfate (in some species with the SOX system), as the electron donor for photoautotrophic growth. In some chemolithoautotrophic sulfur oxidizers (such as Thiobacillus denitrificans), it has been suggested that dissimilatory sulfur reduction enzymes operate in the reverse direction, forming a sulfur oxidation pathway from sulfite to APS and then to sulfate.

Cysteine biosynthesis, serine => cysteine (module M00021, complete in this genome)
1. L-Serine => O-Acetyl-L-serine. L-Serine + Acetyl-CoA <=> O-Acetyl-L-serine + CoA (R00586, EC 2.3.1.30). Catalysed by serine O-acetyltransferase: cysE (W01_23210).
2. O-Acetyl-L-serine + Hydrogen sulfide => L-Cysteine. O-Acetyl-L-serine + Hydrogen sulfide <=> L-Cysteine + Acetate (R00897, EC 2.5.1.47). Catalysed by cysteine synthase: cysK_1 (W01_13420), cysK_2 (W01_13990).

Assimilatory sulfate reduction, sulfate => H2S (module M00176, partly present)
1. Sulfate <=> Adenylyl sulfate. ATP + Sulfate <=> Diphosphate + Adenylyl sulfate (R00529, EC 2.7.7.4). Catalysed by sulfate adenylyltransferase subunit 1: cysN (W01_24480); sulfate adenylyltransferase subunit 2: cysD (W01_24470); sulfate adenylyltransferase: cysC (W01_25970).
2. Adenylyl sulfate => 3'-Phosphoadenylyl sulfate. Reaction R00509. No gene is listed for this step.
3. 3'-Phosphoadenylyl sulfate => Sulfite. Thioredoxin + 3'-Phosphoadenylyl sulfate <=> Thioredoxin disulfide + Sulfite + Adenosine 3',5'-bisphosphate (R02021, EC 1.8.4.8). Catalysed by phosphoadenosine phosphosulfate reductase: W01_24460.
4. Sulfite <=> Hydrogen sulfide. Hydrogen sulfide + 3 NADP+ + 3 H2O <=> Sulfite + 3 NADPH + 3 H+ (R00858, EC 1.8.1.2). Catalysed by sulfite reductase (NADPH) flavoprotein alpha-component: W01_21690; sulfite reductase (NADPH) hemoprotein beta-component: sir (W01_24440).

Further reactions
  Sulfite => Sulfate. Sulfite + H2O + 2 Ferricytochrome c <=> Sulfate + 2 Ferrocytochrome c + 2 H+ (R00528, EC 1.8.2.1). Catalysed by sulfite dehydrogenase (cytochrome) subunit A: sorA (W01_17110).
  O-Succinyl-L-homoserine + Hydrogen sulfide => Succinate + L-Homocysteine. O-Succinyl-L-homoserine + Hydrogen sulfide <=> L-Homocysteine + Succinate (R01288, EC 2.5.1.-). Catalysed by O-succinylhomoserine sulfhydrylase: metZ (W01_07940).
  Hydrogen sulfide => Polysulfide. n Hydrogen sulfide + n Quinone <=> Polysulfide + n Hydroquinone (R10152, EC 1.8.5.4). Catalysed by sulfide:quinone oxidoreductase: sqr (W01_18250).
  L-Homoserine => O-Succinyl-L-homoserine. Succinyl-CoA + L-Homoserine <=> CoA + O-Succinyl-L-homoserine (R01777, EC 2.3.1.46). Catalysed by homoserine O-acetyltransferase/O-succinyltransferase: metX (W01_01750).

Other genes on the map
  W01_01800: hypothetical protein [K02048]
  cysP (W01_01760): sulfate ABC transporter substrate-binding protein [K23163]
  cysT (W01_01590): sulfate transport protein ABC superfamily, membrane subunit [K02046]
  cysW (W01_01580): sulfate import protein ABC superfamily, membrane subunit [K02047]
  cysA (W01_01570): sulfate/thiosulfate import ATP-binding protein CysA [K02045; EC 7.3.2.3]

Modules complete in this genome
  Cysteine biosynthesis, serine => cysteine (M00021)
